Chorismate biosynthesis in Pseudoduganella ginsengisoli

Class: Metabolic intermediate biosynthesis. Proteins placed by automatic annotation (unreviewed entries).

Sub-pathway: chorismate from D-erythrose 4-phosphate and phosphoenolpyruvate
Step 1 of 7: 3-deoxy-7-phosphoheptulonate synthase (EC 2.5.1.54). Genes: GM668_01900 (A0A6L6PTJ2), aroG (GM668_22920, A0A6L6Q4X8)
  D-erythrose 4-phosphate + phosphoenolpyruvate + H2O = 7-phospho-2-dehydro-3-deoxy-D-arabino-heptonate + phosphate [RHEA:14717]
Step 2 of 7: 3-dehydroquinate synthase (EC 4.2.3.4); shikimate kinase (EC 2.7.1.71). Genes: aroB (GM668_16670, A0A6L6Q3D1)
  7-phospho-2-dehydro-3-deoxy-D-arabino-heptonate = 3-dehydroquinate + phosphate [RHEA:21968]
  shikimate + ATP = 3-phosphoshikimate + ADP + H(+) [RHEA:13121]
Step 3 of 7: 3-dehydroquinate dehydratase (EC 4.2.1.10). Genes: aroQ (GM668_02455, A0A6L6PWB8)
  3-dehydroquinate = 3-dehydroshikimate + H2O [RHEA:21096]
Step 4 of 7: shikimate dehydrogenase (NADP(+)) (EC 1.1.1.25). Genes: aroE (GM668_02415, A0A6L6PV04)
  shikimate + NADP(+) = 3-dehydroshikimate + NADPH + H(+) [RHEA:17737]
Step 6 of 7: 3-phosphoshikimate 1-carboxyvinyltransferase (EC 2.5.1.19). Genes: aroA (GM668_18720, A0A6L6Q3U3)
  3-phosphoshikimate + phosphoenolpyruvate = 5-O-(1-carboxyvinyl)-3-phosphoshikimate + phosphate [RHEA:21256]
Step 7 of 7: chorismate synthase (EC 4.2.3.5). Genes: aroC (GM668_14225, A0A6L6Q1Q5)
  5-O-(1-carboxyvinyl)-3-phosphoshikimate = chorismate + phosphate [RHEA:21020]
